# Biosynthesis of various plant secondary metabolites - Granulicella tundricola
KEGG pathway acm00999
Organism: Granulicella tundricola (Prokaryotes > Bacteria > Acidobacteriota > Granulicella)
Genes are placed on KEGG's reference pathway by orthology. The organism may not use every step.
Class: Metabolism > Biosynthesis of other secondary metabolites

Reactions:
- L-Methionine => S-Adenosyl-L-methionine. Orthophosphate + Diphosphate + S-Adenosyl-L-methionine <=> ATP + L-Methionine + H2O (R00177, EC 2.5.1.6). Catalysed by S-adenosylmethionine synthetase: AciX9_0753.
- cis-beta-D-Glucosyl-2-hydroxycinnamate => cis-2-Hydroxycinnamate. cis-beta-D-Glucosyl-2-hydroxycinnamate + H2O <=> cis-2-Hydroxycinnamate + D-Glucose (R04998, EC 3.2.1.21). Catalysed by beta-glucosidase: AciX9_3937, AciX9_1827, AciX9_0870, AciX9_1848, AciX9_0199, AciX9_3900; beta-glucosidase: AciX9_4207.
- 3-Dehydroshikimate => 3,5-Dehydroshikimate. 3-Dehydroshikimate + NADP+ <=> 3,5-Dehydroshikimate + NADPH + H+ (R12885, EC 1.1.1.25). Catalysed by 3-dehydroquinate dehydratase / shikimate dehydrogenase: AciX9_2594.
